Carbohydrate metabolism > oxidative pentose phosphate pathway > non-oxidative phase
Daucus carota, MapMan bin assignment (PLAZA 5.0)

Identifier: 3.9.2
Parent bin: Carbohydrate metabolism > oxidative pentose phosphate pathway
Child terms with annotated genes: Carbohydrate metabolism > oxidative pentose phosphate pathway > non-oxidative phase > ribose 5-phosphate isomerase (3); Carbohydrate metabolism > oxidative pentose phosphate pathway > non-oxidative phase > ribulose-phosphate 3-epimerase (2); Carbohydrate metabolism > oxidative pentose phosphate pathway > non-oxidative phase > transketolase (3); Carbohydrate metabolism > oxidative pentose phosphate pathway > non-oxidative phase > transaldolase (1)

Carbohydrate metabolism > oxidative pentose phosphate pathway > non-oxidative phase > ribose 5-phosphate isomerase (3):
DCAR_011702, DCAR_026764, DCAR_007280

Carbohydrate metabolism > oxidative pentose phosphate pathway > non-oxidative phase > ribulose-phosphate 3-epimerase (2):
- DCAR_021771
- DCAR_021774

Carbohydrate metabolism > oxidative pentose phosphate pathway > non-oxidative phase > transketolase (3):
DCAR_020201, DCAR_008552, DCAR_006424

Carbohydrate metabolism > oxidative pentose phosphate pathway > non-oxidative phase > transaldolase (1):
DCAR_024636
